Lipids in Carnobacterium pleistocenium FTR1
Subsystem of EMBL GEMs Carnobacterium pleistocenium FTR1, a genome-scale metabolic model of Carnobacterium pleistocenium FTR1. It holds 4 reactions and 2 genes.
The model file names no subsystems; reactions are grouped by the subsystem or pathway that their identifiers have in BiGG, VMH, KEGG or MetaCyc, so a group may be only a fragment of its pathway.

reaction | equation | compartment | EC | gene rule | PMID
ACACT5r_1: Acetyl CoA C acyltransferase  decanoyl CoA | Acetyl-CoA + Decanoyl CoA ⇌ 3-Oxododecanoyl-CoA + CoA | cytosol | 2.3.1.16 | - | -
ACACT6r_1: Acetyl CoA C acyltransferase  dodecanoyl CoA | Acetyl-CoA + Dodecanoyl CoA n C120CoA ⇌ 3-Oxotetradecanoyl-CoA + CoA | cytosol | - | - | -
ACOAD4_1: Acyl CoA dehydrogenase  decanoyl CoA | NAD+ + Decanoyl CoA ⇌ Trans-Dec-2-enoyl-CoA + H+ + NADH | cytosol | 1.1.1, 1.3.99.3 | WP_035051209.1 or WP_035051272.1 | -
ACOAD5_1: Acyl CoA dehydrogenase  dodecanoyl CoA | NAD+ + Dodecanoyl CoA n C120CoA ⇌ H+ + NADH + Trans Dodec 2 enoyl CoA | cytosol | - | WP_035051209.1 or WP_035051272.1 | -